One subsystem of AGORA2 Blautia luti ERR2221098, a genome-scale metabolic model of Blautia luti ERR2221098, version 2.01: 4 reactions and 3 genes.

1. Adenine Phosphoribosyltransferase, EC 2.4.2.7, 2.4.2.8
   Adenine + 5-Phospho-alpha-D-ribose 1-diphosphate => AMP + Diphosphate  (cytosol)
   Genes: ERR2221098.contigs.RAST.CDS.3597

2. Guanine Phosphoribosyltransferase, EC 2.4.2.22, 2.4.2.7, 2.4.2.8
   Guanine + 5-Phospho-alpha-D-ribose 1-diphosphate => GMP + Diphosphate  (cytosol)
   Genes: ERR2221098.contigs.RAST.CDS.232

3. Hypoxanthine Phosphoribosyltransferase (Hypoxanthine), EC 2.4.2.8
   Hypoxanthine + 5-Phospho-alpha-D-ribose 1-diphosphate => IMP + Diphosphate  (cytosol)
   Genes: ERR2221098.contigs.RAST.CDS.232

4. uracil phosphoribosyltransferase, EC 2.4.2.9
   5-Phospho-alpha-D-ribose 1-diphosphate + uracil => Diphosphate + UMP  (cytosol)
   Genes: unknown gene and ERR2221098.contigs.RAST.CDS.924

Genes: ERR2221098.contigs.RAST.CDS.3597, ERR2221098.contigs.RAST.CDS.232, ERR2221098.contigs.RAST.CDS.924

Subsystem: Nucleotide salvage pathway